# Protein homeostasis > autophagy > nucleation complexes

Organism: Anthoceros agrestis
Source: MapMan bin assignment (PLAZA 5.0)

Protein homeostasis > autophagy > nucleation complexes > phosphatidylinositol 3-kinase component VPS34/PI3K (1):
AagrBONN_evm.TU.Sc2ySwM_228.633

Protein homeostasis > autophagy > nucleation complexes > regulatory component VPS30/ATG6 (1):
AagrBONN_evm.TU.Sc2ySwM_344.2008

Protein homeostasis > autophagy > nucleation complexes > auxiliary ATG6-stability component TRAF1 (1):
AagrBONN_evm.TU.Sc2ySwM_117.1220

Protein homeostasis > autophagy > nucleation complexes > regulatory kinase component VPS15 (1):
- AagrBONN_evm.TU.Sc2ySwM_228.4976

Protein homeostasis > autophagy > nucleation complexes > complex-I component ATG14 (1):
AagrBONN_evm.TU.Sc2ySwM_344.1096

Protein homeostasis > autophagy > nucleation complexes > complex-II component VPS38/UVRAG (1):
- AagrBONN_evm.TU.Sc2ySwM_228.2912

Identifier: 19.3.2
Parent bin: Protein homeostasis > autophagy
Child terms with annotated genes: Protein homeostasis > autophagy > nucleation complexes > phosphatidylinositol 3-kinase component VPS34/PI3K (1); Protein homeostasis > autophagy > nucleation complexes > regulatory component VPS30/ATG6 (1); Protein homeostasis > autophagy > nucleation complexes > auxiliary ATG6-stability component TRAF1 (1); Protein homeostasis > autophagy > nucleation complexes > regulatory kinase component VPS15 (1); Protein homeostasis > autophagy > nucleation complexes > complex-I component ATG14 (1); Protein homeostasis > autophagy > nucleation complexes > complex-II component VPS38/UVRAG (1)
